One subsystem of 49283.16 (emmamglass/ProbioticsAndWomensHealth), a genome-scale metabolic model of Paenibacillus thiaminolyticus: 15 reactions and 18 genes.
The model file names no subsystems; reactions are grouped by the subsystem or pathway that their identifiers have in BiGG, VMH, KEGG or MetaCyc, so a group may be only a fragment of its pathway.
Gene identifiers with a prefix, such as thef:E1B22_06155, appear to be sequence matches in KEGG and can belong to other species.

reaction | equation | compartment | EC | gene rule | PMID
5-Formyltetrahydrofolate Cyclo-Ligase | 5-Formyltetrahydrofolate + ATP => ADP + Phosphate + 5-10-Methenyltetrahydrofolate | cytosol | 6.3.3.2 | thef:E1B22_06155 or pkb:B4V02_19005 or lpil:LIP_0154 | -
Methenyltetrahydrofolate Cyclohydrolase | 10-Formyltetrahydrofolate + H+ <=> 5-10-Methenyltetrahydrofolate + H2O | cytosol | 3.5.4.9 | pbk:Back11_04660 or ppol:X809_31475 | -
Methylenetetrahydrofolate Dehydrogenase (Nadp+) | NADPH + 5-10-Methenyltetrahydrofolate <=> NADP + 5-10-Methylenetetrahydrofolate | cytosol | 1.5.1.5 | pbk:Back11_04660 or ppol:X809_31475 | -
5-Methyltetrahydrofolate:Nad+ Oxidoreductase | NADH + H+ + 5-10-Methylenetetrahydrofolate <=> NAD + 5-Methyltetrahydrofolate | cytosol | 1.5.1.20 | bbar:RHAL1_02630 or sags:SaSA20_1663 | -
5,10-methylenetetrahydrofolate reductase (FADH)-(NADP) | NADPH + H+ + 5-10-Methylenetetrahydrofolate <=> NADP + 5-Methyltetrahydrofolate | cytosol | 1.5.1.20 | bbar:RHAL1_02630 or sags:SaSA20_1663 | -
N2-Formyl-N1-(5-phospho-D-ribosyl)glycinamide formyltransferase | 2 H+ + Tetrahydrofolate + N-Formyl-GAR <=> H2O + 5-10-Methenyltetrahydrofolate + GAR | cytosol | 2.1.2.2 | coh:EAV92_24090 | -
RXN-6321 | H+ + 5-Formyltetrahydrofolate => H2O + 5-10-Methenyltetrahydrofolate | cytosol | 2.1.2.10 | pbj:VN24_05275 | -
10-Formyltetrahydrofolate:L-methionyl-tRNA N-formyltransferase | L-Methionyl-tRNA + 10-Formyltetrahydrofolate <=> N-Formylmethionyl-tRNA + H+ + Tetrahydrofolate | cytosol | 2.1.2.9 | thep:DYI95_004580 or pow:IJ21_20730 or cla:CLA_1311 or tmr:Tmar_0918 or dfl:DFE_2592 or thef:E1B22_08265 | -
Formate--Tetrahydrofolate Ligase | ATP + Formate + Tetrahydrofolate <=> ADP + Phosphate + 10-Formyltetrahydrofolate | cytosol | 6.3.4.3 | asac:ATHSA_0965 or pste:PSTEL_25460 | -
5,6,7,8-Tetrahydrofolate:Nadp+ Oxidoreductase | Folate + 2 NADPH + 2 H+ <=> 2 NADP + Tetrahydrofolate | cytosol | 1.5.1.3 | pbv:AR543_15145 | -
5,6,7,8-tetrahydrofolate:NADP+ oxidoreductase | NADP + Tetrahydrofolate <=> NADPH + H+ + Dihydrofolate | cytosol | 1.5.1.3 | pbv:AR543_15145 | -
Dihydrofolate:NAD+ oxidoreductase | NAD + Dihydrofolate <=> NADH + H+ + Folate | cytosol | 1.5.1.3 | pbv:AR543_15145 | -
5,6,7,8-Tetrahydrofolate:NAD+ oxidoreductase | 2 NAD + Tetrahydrofolate <=> 2 NADH + 2 H+ + Folate | cytosol | 1.5.1.3 | pbv:AR543_15145 | -
Dihydrofolate:NADP+ oxidoreductase | NADP + Dihydrofolate <=> NADPH + H+ + Folate | cytosol | 1.5.1.3 | pbv:AR543_15145 | -
5,6,7,8-Tetrahydrofolate:NAD+ oxidoreductase | NADH + H+ + Dihydrofolate <=> NAD + Tetrahydrofolate | cytosol | 1.5.1.3 | pbv:AR543_15145 | -

Genes: pbk:Back11_04660, ppol:X809_31475, thep:DYI95_004580, pow:IJ21_20730, cla:CLA_1311, tmr:Tmar_0918, dfl:DFE_2592, thef:E1B22_08265, asac:ATHSA_0965, pste:PSTEL_25460, thef:E1B22_06155, pkb:B4V02_19005, lpil:LIP_0154, pbj:VN24_05275, coh:EAV92_24090, pbv:AR543_15145, bbar:RHAL1_02630, sags:SaSA20_1663

Subsystem: One carbon pool by folate